One subsystem of ecModel_batch_curated (Yeast-Species-GEMs, ec_Naumovozyma_castellii_GEM), a genome-scale metabolic model of Naumovozyma castellii: 973 reactions and 40 genes (part 7 of 8).

reaction | equation | compartment | EC | gene rule | PMID
MLCL (2-18:1, 3-16:0, 4-18:1):PC (1-18:0, 2-16:1) acyltransferase, mitochondrial membrane (reversible) | cardiolipin (1-16:1, 2-18:1, 3-16:0, 4-18:1) + 1-acylglycerophosphocholine (18:0) -> monolysocardiolipin (2-18:1, 3-16:0, 4-18:1) + phosphatidylcholine (1-18:0, 2-16:1) | mitochondrial membrane | 2.3.1.23 | G0VH57_NAUCC | -
MLCL (2-18:1, 3-16:0, 4-18:1):PC (1-18:1, 2-16:1) acyltransferase, mitochondrial membrane | monolysocardiolipin (2-18:1, 3-16:0, 4-18:1) + phosphatidylcholine (1-18:1, 2-16:1) -> cardiolipin (1-16:1, 2-18:1, 3-16:0, 4-18:1) + 1-acylglycerophosphocholine (18:1) | mitochondrial membrane | 2.3.1.23 | G0VH57_NAUCC | -
MLCL (2-18:1, 3-16:0, 4-18:1):PC (1-18:1, 2-16:1) acyltransferase, mitochondrial membrane (reversible) | cardiolipin (1-16:1, 2-18:1, 3-16:0, 4-18:1) + 1-acylglycerophosphocholine (18:1) -> monolysocardiolipin (2-18:1, 3-16:0, 4-18:1) + phosphatidylcholine (1-18:1, 2-16:1) | mitochondrial membrane | 2.3.1.23 | G0VH57_NAUCC | -
MLCL (2-18:1, 3-16:0, 4-18:1):PC (1-16:1, 2-18:1) acyltransferase, mitochondrial membrane | monolysocardiolipin (2-18:1, 3-16:0, 4-18:1) + phosphatidylcholine (1-16:1, 2-18:1) -> 1-acylglycerophosphocholine (16:1) + cardiolipin (1-18:1, 2-18:1, 3-16:0, 4-18:1) | mitochondrial membrane | 2.3.1.23 | G0VH57_NAUCC | -
MLCL (2-18:1, 3-16:0, 4-18:1):PC (1-16:1, 2-18:1) acyltransferase, mitochondrial membrane (reversible) | 1-acylglycerophosphocholine (16:1) + cardiolipin (1-18:1, 2-18:1, 3-16:0, 4-18:1) -> monolysocardiolipin (2-18:1, 3-16:0, 4-18:1) + phosphatidylcholine (1-16:1, 2-18:1) | mitochondrial membrane | 2.3.1.23 | G0VH57_NAUCC | -
MLCL (2-18:1, 3-16:0, 4-18:1):PC (1-18:0, 2-18:1) acyltransferase, mitochondrial membrane | monolysocardiolipin (2-18:1, 3-16:0, 4-18:1) + phosphatidylcholine (1-18:0, 2-18:1) -> 1-acylglycerophosphocholine (18:0) + cardiolipin (1-18:1, 2-18:1, 3-16:0, 4-18:1) | mitochondrial membrane | 2.3.1.23 | G0VH57_NAUCC | -
MLCL (2-18:1, 3-18:0, 4-16:1):PC (1-18:0, 2-18:1) acyltransferase, mitochondrial membrane (reversible) | 1-acylglycerophosphocholine (18:0) + cardiolipin (1-18:1, 2-18:1, 3-18:0, 4-16:1) -> monolysocardiolipin (2-18:1, 3-18:0, 4-16:1) + phosphatidylcholine (1-18:0, 2-18:1) | mitochondrial membrane | 2.3.1.23 | G0VH57_NAUCC | -
MLCL (2-18:1, 3-16:1, 4-18:1):PC (1-18:0, 2-18:1) acyltransferase, mitochondrial membrane | monolysocardiolipin (2-18:1, 3-16:1, 4-18:1) + phosphatidylcholine (1-18:0, 2-18:1) -> 1-acylglycerophosphocholine (18:0) + cardiolipin (1-18:1, 2-18:1, 3-16:1, 4-18:1) | mitochondrial membrane | 2.3.1.23 | G0VH57_NAUCC | -
MLCL (2-18:1, 3-18:1, 4-16:1):PC (1-18:0, 2-18:1) acyltransferase, mitochondrial membrane (reversible) | 1-acylglycerophosphocholine (18:0) + cardiolipin (1-18:1, 2-18:1, 3-18:1, 4-16:1) -> monolysocardiolipin (2-18:1, 3-18:1, 4-16:1) + phosphatidylcholine (1-18:0, 2-18:1) | mitochondrial membrane | 2.3.1.23 | G0VH57_NAUCC | -
MLCL (1-16:0, 2-16:1, 4-16:1):PC (1-18:0, 2-18:1) acyltransferase, mitochondrial membrane | monolysocardiolipin (1-16:0, 2-16:1, 4-16:1) + phosphatidylcholine (1-18:0, 2-18:1) -> cardiolipin (1-16:0, 2-16:1, 3-18:1, 4-16:1) + 1-acylglycerophosphocholine (18:0) | mitochondrial membrane | 2.3.1.23 | G0VH57_NAUCC | -
CL (1-16:0, 2-16:1, 3-18:1, 4-16:1) phospholipase (1-position), mitochondrial membrane | H2O + cardiolipin (1-16:0, 2-16:1, 3-18:1, 4-16:1) -> H+ + palmitate + monolysocardiolipin (2-16:1, 3-18:1, 4-16:1) | mitochondrial membrane | 3.5.1.- | G0VF91_NAUCC | -
MLCL (1-16:0, 2-16:1, 4-16:1):PC (1-16:0, 2-18:1) acyltransferase, mitochondrial membrane (reversible) | cardiolipin (1-16:0, 2-16:1, 3-18:1, 4-16:1) + 1-acylglycerophosphocholine (16:0) -> monolysocardiolipin (1-16:0, 2-16:1, 4-16:1) + phosphatidylcholine (1-16:0, 2-18:1) | mitochondrial membrane | 2.3.1.23 | G0VH57_NAUCC | -
MLCL (1-16:0, 2-16:1, 4-16:1):PC (1-16:0, 2-16:1) acyltransferase, mitochondrial membrane | monolysocardiolipin (1-16:0, 2-16:1, 4-16:1) + phosphatidylcholine (1-16:0, 2-16:1) -> cardiolipin (1-16:0, 2-16:1, 3-16:1, 4-16:1) + 1-acylglycerophosphocholine (16:0) | mitochondrial membrane | 2.3.1.23 | G0VH57_NAUCC | -
CL (1-16:0, 2-16:1, 3-16:1, 4-16:1) phospholipase (1-position), mitochondrial membrane | H2O + cardiolipin (1-16:0, 2-16:1, 3-16:1, 4-16:1) -> H+ + palmitate + monolysocardiolipin (2-16:1, 3-16:1, 4-16:1) | mitochondrial membrane | 3.5.1.- | G0VF91_NAUCC | -
MLCL (1-16:0, 2-16:1, 4-16:1):PC (1-16:0, 2-16:1) acyltransferase, mitochondrial membrane (reversible) | cardiolipin (1-16:0, 2-16:1, 3-16:1, 4-16:1) + 1-acylglycerophosphocholine (16:0) -> monolysocardiolipin (1-16:0, 2-16:1, 4-16:1) + phosphatidylcholine (1-16:0, 2-16:1) | mitochondrial membrane | 2.3.1.23 | G0VH57_NAUCC | -
MLCL (1-16:0, 2-16:1, 4-16:1):PC (1-16:1, 2-16:1) acyltransferase, mitochondrial membrane | monolysocardiolipin (1-16:0, 2-16:1, 4-16:1) + phosphatidylcholine (1-16:1, 2-16:1) -> cardiolipin (1-16:0, 2-16:1, 3-16:1, 4-16:1) + 1-acylglycerophosphocholine (16:1) | mitochondrial membrane | 2.3.1.23 | G0VH57_NAUCC | -
MLCL (1-16:0, 2-16:1, 4-16:1):PC (1-16:1, 2-16:1) acyltransferase, mitochondrial membrane (reversible) | cardiolipin (1-16:0, 2-16:1, 3-16:1, 4-16:1) + 1-acylglycerophosphocholine (16:1) -> monolysocardiolipin (1-16:0, 2-16:1, 4-16:1) + phosphatidylcholine (1-16:1, 2-16:1) | mitochondrial membrane | 2.3.1.23 | G0VH57_NAUCC | -
MLCL (1-16:0, 2-16:1, 4-16:1):PC (1-18:0, 2-16:1) acyltransferase, mitochondrial membrane | monolysocardiolipin (1-16:0, 2-16:1, 4-16:1) + phosphatidylcholine (1-18:0, 2-16:1) -> cardiolipin (1-16:0, 2-16:1, 3-16:1, 4-16:1) + 1-acylglycerophosphocholine (18:0) | mitochondrial membrane | 2.3.1.23 | G0VH57_NAUCC | -
MLCL (1-16:0, 2-16:1, 4-16:1):PC (1-18:0, 2-16:1) acyltransferase, mitochondrial membrane (reversible) | cardiolipin (1-16:0, 2-16:1, 3-16:1, 4-16:1) + 1-acylglycerophosphocholine (18:0) -> monolysocardiolipin (1-16:0, 2-16:1, 4-16:1) + phosphatidylcholine (1-18:0, 2-16:1) | mitochondrial membrane | 2.3.1.23 | G0VH57_NAUCC | -
MLCL (1-16:0, 2-16:1, 4-16:1):PC (1-18:1, 2-16:1) acyltransferase, mitochondrial membrane | monolysocardiolipin (1-16:0, 2-16:1, 4-16:1) + phosphatidylcholine (1-18:1, 2-16:1) -> cardiolipin (1-16:0, 2-16:1, 3-16:1, 4-16:1) + 1-acylglycerophosphocholine (18:1) | mitochondrial membrane | 2.3.1.23 | G0VH57_NAUCC | -
MLCL (1-16:0, 2-16:1, 4-16:1):PC (1-18:1, 2-16:1) acyltransferase, mitochondrial membrane (reversible) | cardiolipin (1-16:0, 2-16:1, 3-16:1, 4-16:1) + 1-acylglycerophosphocholine (18:1) -> monolysocardiolipin (1-16:0, 2-16:1, 4-16:1) + phosphatidylcholine (1-18:1, 2-16:1) | mitochondrial membrane | 2.3.1.23 | G0VH57_NAUCC | -
MLCL (1-16:0, 2-16:1, 4-16:1):PC (1-16:0, 2-18:1) acyltransferase, mitochondrial membrane | monolysocardiolipin (1-16:0, 2-16:1, 4-16:1) + phosphatidylcholine (1-16:0, 2-18:1) -> cardiolipin (1-16:0, 2-16:1, 3-18:1, 4-16:1) + 1-acylglycerophosphocholine (16:0) | mitochondrial membrane | 2.3.1.23 | G0VH57_NAUCC | -
MLCL (1-16:0, 2-16:1, 4-16:1):PC (1-16:1, 2-18:1) acyltransferase, mitochondrial membrane (reversible) | cardiolipin (1-16:0, 2-16:1, 3-18:1, 4-16:1) + 1-acylglycerophosphocholine (16:1) -> monolysocardiolipin (1-16:0, 2-16:1, 4-16:1) + phosphatidylcholine (1-16:1, 2-18:1) | mitochondrial membrane | 2.3.1.23 | G0VH57_NAUCC | -
MLCL (1-16:0, 2-16:1, 4-16:1):PC (1-16:1, 2-18:1) acyltransferase, mitochondrial membrane | monolysocardiolipin (1-16:0, 2-16:1, 4-16:1) + phosphatidylcholine (1-16:1, 2-18:1) -> cardiolipin (1-16:0, 2-16:1, 3-18:1, 4-16:1) + 1-acylglycerophosphocholine (16:1) | mitochondrial membrane | 2.3.1.23 | G0VH57_NAUCC | -
MLCL (1-16:0, 2-16:1, 4-16:1):PC (1-18:0, 2-18:1) acyltransferase, mitochondrial membrane (reversible) | cardiolipin (1-16:0, 2-16:1, 3-18:1, 4-16:1) + 1-acylglycerophosphocholine (18:0) -> monolysocardiolipin (1-16:0, 2-16:1, 4-16:1) + phosphatidylcholine (1-18:0, 2-18:1) | mitochondrial membrane | 2.3.1.23 | G0VH57_NAUCC | -
MLCL (1-16:0, 2-16:1, 4-16:1):PC (1-18:1, 2-18:1) acyltransferase, mitochondrial membrane | monolysocardiolipin (1-16:0, 2-16:1, 4-16:1) + phosphatidylcholine (1-18:1, 2-18:1) -> cardiolipin (1-16:0, 2-16:1, 3-18:1, 4-16:1) + 1-acylglycerophosphocholine (18:1) | mitochondrial membrane | 2.3.1.23 | G0VH57_NAUCC | -
MLCL (1-16:0, 2-16:1, 4-16:1):PC (1-18:1, 2-18:1) acyltransferase, mitochondrial membrane (reversible) | cardiolipin (1-16:0, 2-16:1, 3-18:1, 4-16:1) + 1-acylglycerophosphocholine (18:1) -> monolysocardiolipin (1-16:0, 2-16:1, 4-16:1) + phosphatidylcholine (1-18:1, 2-18:1) | mitochondrial membrane | 2.3.1.23 | G0VH57_NAUCC | -
MLCL (2-18:1, 3-16:0, 4-18:1):PC (1-18:1, 2-18:1) acyltransferase, mitochondrial membrane | monolysocardiolipin (2-18:1, 3-16:0, 4-18:1) + phosphatidylcholine (1-18:1, 2-18:1) -> 1-acylglycerophosphocholine (18:1) + cardiolipin (1-18:1, 2-18:1, 3-16:0, 4-18:1) | mitochondrial membrane | 2.3.1.23 | G0VH57_NAUCC | -
MLCL (2-18:1, 3-18:1, 4-16:1):PC (1-18:1, 2-18:1) acyltransferase, mitochondrial membrane (reversible) | 1-acylglycerophosphocholine (18:1) + cardiolipin (1-18:1, 2-18:1, 3-18:1, 4-16:1) -> monolysocardiolipin (2-18:1, 3-18:1, 4-16:1) + phosphatidylcholine (1-18:1, 2-18:1) | mitochondrial membrane | 2.3.1.23 | G0VH57_NAUCC | -
MLCL (2-18:1, 3-16:1, 4-18:1):PC (1-18:1, 2-18:1) acyltransferase, mitochondrial membrane | monolysocardiolipin (2-18:1, 3-16:1, 4-18:1) + phosphatidylcholine (1-18:1, 2-18:1) -> 1-acylglycerophosphocholine (18:1) + cardiolipin (1-18:1, 2-18:1, 3-16:1, 4-18:1) | mitochondrial membrane | 2.3.1.23 | G0VH57_NAUCC | -
MLCL (2-18:1, 3-16:0, 4-18:1):PC (1-18:1, 2-18:1) acyltransferase, mitochondrial membrane (reversible) | 1-acylglycerophosphocholine (18:1) + cardiolipin (1-18:1, 2-18:1, 3-16:0, 4-18:1) -> monolysocardiolipin (2-18:1, 3-16:0, 4-18:1) + phosphatidylcholine (1-18:1, 2-18:1) | mitochondrial membrane | 2.3.1.23 | G0VH57_NAUCC | -
MLCL (1-16:0, 2-16:1, 4-18:1):PC (1-18:1, 2-18:1) acyltransferase, mitochondrial membrane | monolysocardiolipin (1-16:0, 2-16:1, 4-18:1) + phosphatidylcholine (1-18:1, 2-18:1) -> 1-acylglycerophosphocholine (18:1) + cardiolipin (1-16:0, 2-16:1, 3-18:1, 4-18:1) | mitochondrial membrane | 2.3.1.23 | G0VH57_NAUCC | -
MLCL (2-18:1, 3-16:1, 4-18:1):PC (1-18:1, 2-18:1) acyltransferase, mitochondrial membrane (reversible) | 1-acylglycerophosphocholine (18:1) + cardiolipin (1-18:1, 2-18:1, 3-16:1, 4-18:1) -> monolysocardiolipin (2-18:1, 3-16:1, 4-18:1) + phosphatidylcholine (1-18:1, 2-18:1) | mitochondrial membrane | 2.3.1.23 | G0VH57_NAUCC | -
MLCL (2-18:1, 3-16:1, 4-18:1):PC (1-16:0, 2-18:1) acyltransferase, mitochondrial membrane | monolysocardiolipin (2-18:1, 3-16:1, 4-18:1) + phosphatidylcholine (1-16:0, 2-18:1) -> 1-acylglycerophosphocholine (16:0) + cardiolipin (1-18:1, 2-18:1, 3-16:1, 4-18:1) | mitochondrial membrane | 2.3.1.23 | G0VH57_NAUCC | -
MLCL (2-18:1, 3-16:1, 4-18:1):PC (1-16:0, 2-18:1) acyltransferase, mitochondrial membrane (reversible) | 1-acylglycerophosphocholine (16:0) + cardiolipin (1-18:1, 2-18:1, 3-16:1, 4-18:1) -> monolysocardiolipin (2-18:1, 3-16:1, 4-18:1) + phosphatidylcholine (1-16:0, 2-18:1) | mitochondrial membrane | 2.3.1.23 | G0VH57_NAUCC | -
MLCL (2-18:1, 3-16:1, 4-18:1):PC (1-16:1, 2-18:1) acyltransferase, mitochondrial membrane | monolysocardiolipin (2-18:1, 3-16:1, 4-18:1) + phosphatidylcholine (1-16:1, 2-18:1) -> 1-acylglycerophosphocholine (16:1) + cardiolipin (1-18:1, 2-18:1, 3-16:1, 4-18:1) | mitochondrial membrane | 2.3.1.23 | G0VH57_NAUCC | -
MLCL (2-18:1, 3-16:1, 4-18:1):PC (1-16:1, 2-18:1) acyltransferase, mitochondrial membrane (reversible) | 1-acylglycerophosphocholine (16:1) + cardiolipin (1-18:1, 2-18:1, 3-16:1, 4-18:1) -> monolysocardiolipin (2-18:1, 3-16:1, 4-18:1) + phosphatidylcholine (1-16:1, 2-18:1) | mitochondrial membrane | 2.3.1.23 | G0VH57_NAUCC | -
MLCL (1-16:0, 2-16:1, 4-18:1):PC (1-16:1, 2-18:1) acyltransferase, mitochondrial membrane | monolysocardiolipin (1-16:0, 2-16:1, 4-18:1) + phosphatidylcholine (1-16:1, 2-18:1) -> 1-acylglycerophosphocholine (16:1) + cardiolipin (1-16:0, 2-16:1, 3-18:1, 4-18:1) | mitochondrial membrane | 2.3.1.23 | G0VH57_NAUCC | -
MLCL (1-16:0, 2-16:1, 4-18:1):PC (1-16:1, 2-16:1) acyltransferase, mitochondrial membrane (reversible) | cardiolipin (1-16:0, 2-16:1, 3-16:1, 4-18:1) + 1-acylglycerophosphocholine (16:1) -> monolysocardiolipin (1-16:0, 2-16:1, 4-18:1) + phosphatidylcholine (1-16:1, 2-16:1) | mitochondrial membrane | 2.3.1.23 | G0VH57_NAUCC | -
MLCL (1-16:0, 2-16:1, 4-18:1):PC (1-16:0, 2-16:1) acyltransferase, mitochondrial membrane | monolysocardiolipin (1-16:0, 2-16:1, 4-18:1) + phosphatidylcholine (1-16:0, 2-16:1) -> cardiolipin (1-16:0, 2-16:1, 3-16:1, 4-18:1) + 1-acylglycerophosphocholine (16:0) | mitochondrial membrane | 2.3.1.23 | G0VH57_NAUCC | -
CL (1-16:0, 2-16:1, 3-16:1, 4-18:1) phospholipase (1-position), mitochondrial membrane | H2O + cardiolipin (1-16:0, 2-16:1, 3-16:1, 4-18:1) -> H+ + palmitate + monolysocardiolipin (2-16:1, 3-16:1, 4-18:1) | mitochondrial membrane | 3.5.1.- | G0VF91_NAUCC | -
MLCL (1-16:0, 2-16:1, 4-18:1):PC (1-16:0, 2-16:1) acyltransferase, mitochondrial membrane (reversible) | cardiolipin (1-16:0, 2-16:1, 3-16:1, 4-18:1) + 1-acylglycerophosphocholine (16:0) -> monolysocardiolipin (1-16:0, 2-16:1, 4-18:1) + phosphatidylcholine (1-16:0, 2-16:1) | mitochondrial membrane | 2.3.1.23 | G0VH57_NAUCC | -
MLCL (1-16:0, 2-16:1, 4-18:1):PC (1-16:1, 2-16:1) acyltransferase, mitochondrial membrane | monolysocardiolipin (1-16:0, 2-16:1, 4-18:1) + phosphatidylcholine (1-16:1, 2-16:1) -> cardiolipin (1-16:0, 2-16:1, 3-16:1, 4-18:1) + 1-acylglycerophosphocholine (16:1) | mitochondrial membrane | 2.3.1.23 | G0VH57_NAUCC | -
MLCL (1-16:0, 2-16:1, 4-18:1):PC (1-18:0, 2-16:1) acyltransferase, mitochondrial membrane (reversible) | cardiolipin (1-16:0, 2-16:1, 3-16:1, 4-18:1) + 1-acylglycerophosphocholine (18:0) -> monolysocardiolipin (1-16:0, 2-16:1, 4-18:1) + phosphatidylcholine (1-18:0, 2-16:1) | mitochondrial membrane | 2.3.1.23 | G0VH57_NAUCC | -
MLCL (1-16:0, 2-16:1, 4-18:1):PC (1-18:0, 2-16:1) acyltransferase, mitochondrial membrane | monolysocardiolipin (1-16:0, 2-16:1, 4-18:1) + phosphatidylcholine (1-18:0, 2-16:1) -> cardiolipin (1-16:0, 2-16:1, 3-16:1, 4-18:1) + 1-acylglycerophosphocholine (18:0) | mitochondrial membrane | 2.3.1.23 | G0VH57_NAUCC | -
MLCL (1-16:0, 2-16:1, 4-18:1):PC (1-18:1, 2-16:1) acyltransferase, mitochondrial membrane (reversible) | cardiolipin (1-16:0, 2-16:1, 3-16:1, 4-18:1) + 1-acylglycerophosphocholine (18:1) -> monolysocardiolipin (1-16:0, 2-16:1, 4-18:1) + phosphatidylcholine (1-18:1, 2-16:1) | mitochondrial membrane | 2.3.1.23 | G0VH57_NAUCC | -
MLCL (1-16:0, 2-16:1, 4-18:1):PC (1-18:1, 2-16:1) acyltransferase, mitochondrial membrane | monolysocardiolipin (1-16:0, 2-16:1, 4-18:1) + phosphatidylcholine (1-18:1, 2-16:1) -> cardiolipin (1-16:0, 2-16:1, 3-16:1, 4-18:1) + 1-acylglycerophosphocholine (18:1) | mitochondrial membrane | 2.3.1.23 | G0VH57_NAUCC | -
MLCL (1-16:0, 2-16:1, 4-18:1):PC (1-18:1, 2-18:1) acyltransferase, mitochondrial membrane (reversible) | 1-acylglycerophosphocholine (18:1) + cardiolipin (1-16:0, 2-16:1, 3-18:1, 4-18:1) -> monolysocardiolipin (1-16:0, 2-16:1, 4-18:1) + phosphatidylcholine (1-18:1, 2-18:1) | mitochondrial membrane | 2.3.1.23 | G0VH57_NAUCC | -
MLCL (1-16:0, 2-16:1, 4-18:1):PC (1-16:0, 2-18:1) acyltransferase, mitochondrial membrane | monolysocardiolipin (1-16:0, 2-16:1, 4-18:1) + phosphatidylcholine (1-16:0, 2-18:1) -> 1-acylglycerophosphocholine (16:0) + cardiolipin (1-16:0, 2-16:1, 3-18:1, 4-18:1) | mitochondrial membrane | 2.3.1.23 | G0VH57_NAUCC | -
MLCL (1-16:0, 2-16:1, 4-18:1):PC (1-16:0, 2-18:1) acyltransferase, mitochondrial membrane (reversible) | 1-acylglycerophosphocholine (16:0) + cardiolipin (1-16:0, 2-16:1, 3-18:1, 4-18:1) -> monolysocardiolipin (1-16:0, 2-16:1, 4-18:1) + phosphatidylcholine (1-16:0, 2-18:1) | mitochondrial membrane | 2.3.1.23 | G0VH57_NAUCC | -
MLCL (1-16:0, 2-16:1, 4-18:1):PC (1-18:0, 2-18:1) acyltransferase, mitochondrial membrane | monolysocardiolipin (1-16:0, 2-16:1, 4-18:1) + phosphatidylcholine (1-18:0, 2-18:1) -> 1-acylglycerophosphocholine (18:0) + cardiolipin (1-16:0, 2-16:1, 3-18:1, 4-18:1) | mitochondrial membrane | 2.3.1.23 | G0VH57_NAUCC | -
MLCL (2-18:1, 3-16:0, 4-18:1):PC (1-18:0, 2-18:1) acyltransferase, mitochondrial membrane (reversible) | 1-acylglycerophosphocholine (18:0) + cardiolipin (1-18:1, 2-18:1, 3-16:0, 4-18:1) -> monolysocardiolipin (2-18:1, 3-16:0, 4-18:1) + phosphatidylcholine (1-18:0, 2-18:1) | mitochondrial membrane | 2.3.1.23 | G0VH57_NAUCC | -
MLCL (1-16:1, 2-16:1, 4-18:1):PC (1-18:0, 2-18:1) acyltransferase, mitochondrial membrane | monolysocardiolipin (1-16:1, 2-16:1, 4-18:1) + phosphatidylcholine (1-18:0, 2-18:1) -> 1-acylglycerophosphocholine (18:0) + cardiolipin (1-16:1, 2-16:1, 3-18:1, 4-18:1) | mitochondrial membrane | 2.3.1.23 | G0VH57_NAUCC | -
MLCL (2-18:1, 3-16:1, 4-18:1):PC (1-18:0, 2-18:1) acyltransferase, mitochondrial membrane (reversible) | 1-acylglycerophosphocholine (18:0) + cardiolipin (1-18:1, 2-18:1, 3-16:1, 4-18:1) -> monolysocardiolipin (2-18:1, 3-16:1, 4-18:1) + phosphatidylcholine (1-18:0, 2-18:1) | mitochondrial membrane | 2.3.1.23 | G0VH57_NAUCC | -
MLCL (1-18:0, 2-16:1, 4-16:1):PC (1-18:0, 2-18:1) acyltransferase, mitochondrial membrane | monolysocardiolipin (1-18:0, 2-16:1, 4-16:1) + phosphatidylcholine (1-18:0, 2-18:1) -> cardiolipin (1-18:0, 2-16:1, 3-18:1, 4-16:1) + 1-acylglycerophosphocholine (18:0) | mitochondrial membrane | 2.3.1.23 | G0VH57_NAUCC | -
CL (1-18:0, 2-16:1, 3-18:1, 4-16:1) phospholipase (1-position), mitochondrial membrane | H2O + cardiolipin (1-18:0, 2-16:1, 3-18:1, 4-16:1) -> H+ + monolysocardiolipin (2-16:1, 3-18:1, 4-16:1) + stearate | mitochondrial membrane | 3.5.1.- | G0VF91_NAUCC | -
MLCL (1-18:0, 2-16:1, 4-16:1):PC (1-16:0, 2-18:1) acyltransferase, mitochondrial membrane (reversible) | cardiolipin (1-18:0, 2-16:1, 3-18:1, 4-16:1) + 1-acylglycerophosphocholine (16:0) -> monolysocardiolipin (1-18:0, 2-16:1, 4-16:1) + phosphatidylcholine (1-16:0, 2-18:1) | mitochondrial membrane | 2.3.1.23 | G0VH57_NAUCC | -
MLCL (1-18:0, 2-16:1, 4-16:1):PC (1-16:0, 2-16:1) acyltransferase, mitochondrial membrane | monolysocardiolipin (1-18:0, 2-16:1, 4-16:1) + phosphatidylcholine (1-16:0, 2-16:1) -> cardiolipin (1-18:0, 2-16:1, 3-16:1, 4-16:1) + 1-acylglycerophosphocholine (16:0) | mitochondrial membrane | 2.3.1.23 | G0VH57_NAUCC | -
CL (1-18:0, 2-16:1, 3-16:1, 4-16:1) phospholipase (1-position), mitochondrial membrane | H2O + cardiolipin (1-18:0, 2-16:1, 3-16:1, 4-16:1) -> H+ + monolysocardiolipin (2-16:1, 3-16:1, 4-16:1) + stearate | mitochondrial membrane | 3.5.1.- | G0VF91_NAUCC | -
MLCL (1-18:0, 2-16:1, 4-16:1):PC (1-16:0, 2-16:1) acyltransferase, mitochondrial membrane (reversible) | cardiolipin (1-18:0, 2-16:1, 3-16:1, 4-16:1) + 1-acylglycerophosphocholine (16:0) -> monolysocardiolipin (1-18:0, 2-16:1, 4-16:1) + phosphatidylcholine (1-16:0, 2-16:1) | mitochondrial membrane | 2.3.1.23 | G0VH57_NAUCC | -
MLCL (1-18:0, 2-16:1, 4-16:1):PC (1-16:1, 2-16:1) acyltransferase, mitochondrial membrane | monolysocardiolipin (1-18:0, 2-16:1, 4-16:1) + phosphatidylcholine (1-16:1, 2-16:1) -> cardiolipin (1-18:0, 2-16:1, 3-16:1, 4-16:1) + 1-acylglycerophosphocholine (16:1) | mitochondrial membrane | 2.3.1.23 | G0VH57_NAUCC | -
MLCL (1-18:0, 2-16:1, 4-16:1):PC (1-16:1, 2-16:1) acyltransferase, mitochondrial membrane (reversible) | cardiolipin (1-18:0, 2-16:1, 3-16:1, 4-16:1) + 1-acylglycerophosphocholine (16:1) -> monolysocardiolipin (1-18:0, 2-16:1, 4-16:1) + phosphatidylcholine (1-16:1, 2-16:1) | mitochondrial membrane | 2.3.1.23 | G0VH57_NAUCC | -
MLCL (1-18:0, 2-16:1, 4-16:1):PC (1-18:0, 2-16:1) acyltransferase, mitochondrial membrane | monolysocardiolipin (1-18:0, 2-16:1, 4-16:1) + phosphatidylcholine (1-18:0, 2-16:1) -> cardiolipin (1-18:0, 2-16:1, 3-16:1, 4-16:1) + 1-acylglycerophosphocholine (18:0) | mitochondrial membrane | 2.3.1.23 | G0VH57_NAUCC | -
MLCL (1-18:0, 2-16:1, 4-16:1):PC (1-18:0, 2-16:1) acyltransferase, mitochondrial membrane (reversible) | cardiolipin (1-18:0, 2-16:1, 3-16:1, 4-16:1) + 1-acylglycerophosphocholine (18:0) -> monolysocardiolipin (1-18:0, 2-16:1, 4-16:1) + phosphatidylcholine (1-18:0, 2-16:1) | mitochondrial membrane | 2.3.1.23 | G0VH57_NAUCC | -
MLCL (1-18:0, 2-16:1, 4-16:1):PC (1-18:1, 2-16:1) acyltransferase, mitochondrial membrane | monolysocardiolipin (1-18:0, 2-16:1, 4-16:1) + phosphatidylcholine (1-18:1, 2-16:1) -> cardiolipin (1-18:0, 2-16:1, 3-16:1, 4-16:1) + 1-acylglycerophosphocholine (18:1) | mitochondrial membrane | 2.3.1.23 | G0VH57_NAUCC | -
MLCL (1-18:0, 2-16:1, 4-16:1):PC (1-18:1, 2-16:1) acyltransferase, mitochondrial membrane (reversible) | cardiolipin (1-18:0, 2-16:1, 3-16:1, 4-16:1) + 1-acylglycerophosphocholine (18:1) -> monolysocardiolipin (1-18:0, 2-16:1, 4-16:1) + phosphatidylcholine (1-18:1, 2-16:1) | mitochondrial membrane | 2.3.1.23 | G0VH57_NAUCC | -
MLCL (1-18:0, 2-16:1, 4-16:1):PC (1-16:0, 2-18:1) acyltransferase, mitochondrial membrane | monolysocardiolipin (1-18:0, 2-16:1, 4-16:1) + phosphatidylcholine (1-16:0, 2-18:1) -> cardiolipin (1-18:0, 2-16:1, 3-18:1, 4-16:1) + 1-acylglycerophosphocholine (16:0) | mitochondrial membrane | 2.3.1.23 | G0VH57_NAUCC | -
MLCL (1-18:0, 2-16:1, 4-16:1):PC (1-16:1, 2-18:1) acyltransferase, mitochondrial membrane (reversible) | cardiolipin (1-18:0, 2-16:1, 3-18:1, 4-16:1) + 1-acylglycerophosphocholine (16:1) -> monolysocardiolipin (1-18:0, 2-16:1, 4-16:1) + phosphatidylcholine (1-16:1, 2-18:1) | mitochondrial membrane | 2.3.1.23 | G0VH57_NAUCC | -
MLCL (1-18:0, 2-16:1, 4-16:1):PC (1-16:1, 2-18:1) acyltransferase, mitochondrial membrane | monolysocardiolipin (1-18:0, 2-16:1, 4-16:1) + phosphatidylcholine (1-16:1, 2-18:1) -> cardiolipin (1-18:0, 2-16:1, 3-18:1, 4-16:1) + 1-acylglycerophosphocholine (16:1) | mitochondrial membrane | 2.3.1.23 | G0VH57_NAUCC | -
MLCL (1-18:0, 2-16:1, 4-16:1):PC (1-18:0, 2-18:1) acyltransferase, mitochondrial membrane (reversible) | cardiolipin (1-18:0, 2-16:1, 3-18:1, 4-16:1) + 1-acylglycerophosphocholine (18:0) -> monolysocardiolipin (1-18:0, 2-16:1, 4-16:1) + phosphatidylcholine (1-18:0, 2-18:1) | mitochondrial membrane | 2.3.1.23 | G0VH57_NAUCC | -
MLCL (1-18:0, 2-16:1, 4-16:1):PC (1-18:1, 2-18:1) acyltransferase, mitochondrial membrane | monolysocardiolipin (1-18:0, 2-16:1, 4-16:1) + phosphatidylcholine (1-18:1, 2-18:1) -> cardiolipin (1-18:0, 2-16:1, 3-18:1, 4-16:1) + 1-acylglycerophosphocholine (18:1) | mitochondrial membrane | 2.3.1.23 | G0VH57_NAUCC | -
MLCL (1-18:0, 2-16:1, 4-16:1):PC (1-18:1, 2-18:1) acyltransferase, mitochondrial membrane (reversible) | cardiolipin (1-18:0, 2-16:1, 3-18:1, 4-16:1) + 1-acylglycerophosphocholine (18:1) -> monolysocardiolipin (1-18:0, 2-16:1, 4-16:1) + phosphatidylcholine (1-18:1, 2-18:1) | mitochondrial membrane | 2.3.1.23 | G0VH57_NAUCC | -
MLCL (1-16:1, 2-16:1, 4-18:1):PC (1-18:1, 2-18:1) acyltransferase, mitochondrial membrane | monolysocardiolipin (1-16:1, 2-16:1, 4-18:1) + phosphatidylcholine (1-18:1, 2-18:1) -> 1-acylglycerophosphocholine (18:1) + cardiolipin (1-16:1, 2-16:1, 3-18:1, 4-18:1) | mitochondrial membrane | 2.3.1.23 | G0VH57_NAUCC | -
MLCL (1-16:1, 2-16:1, 4-18:1):PC (1-18:1, 2-18:1) acyltransferase, mitochondrial membrane (reversible) | 1-acylglycerophosphocholine (18:1) + cardiolipin (1-16:1, 2-16:1, 3-18:1, 4-18:1) -> monolysocardiolipin (1-16:1, 2-16:1, 4-18:1) + phosphatidylcholine (1-18:1, 2-18:1) | mitochondrial membrane | 2.3.1.23 | G0VH57_NAUCC | -
MLCL (1-16:1, 2-16:1, 4-18:1):PC (1-16:1, 2-18:1) acyltransferase, mitochondrial membrane | monolysocardiolipin (1-16:1, 2-16:1, 4-18:1) + phosphatidylcholine (1-16:1, 2-18:1) -> 1-acylglycerophosphocholine (16:1) + cardiolipin (1-16:1, 2-16:1, 3-18:1, 4-18:1) | mitochondrial membrane | 2.3.1.23 | G0VH57_NAUCC | -
MLCL (1-16:0, 2-16:1, 4-18:1):PC (1-16:1, 2-18:1) acyltransferase, mitochondrial membrane (reversible) | 1-acylglycerophosphocholine (16:1) + cardiolipin (1-16:0, 2-16:1, 3-18:1, 4-18:1) -> monolysocardiolipin (1-16:0, 2-16:1, 4-18:1) + phosphatidylcholine (1-16:1, 2-18:1) | mitochondrial membrane | 2.3.1.23 | G0VH57_NAUCC | -
MLCL (1-18:0, 2-16:1, 4-18:1):PC (1-16:1, 2-18:1) acyltransferase, mitochondrial membrane | monolysocardiolipin (1-18:0, 2-16:1, 4-18:1) + phosphatidylcholine (1-16:1, 2-18:1) -> 1-acylglycerophosphocholine (16:1) + cardiolipin (1-18:0, 2-16:1, 3-18:1, 4-18:1) | mitochondrial membrane | 2.3.1.23 | G0VH57_NAUCC | -
MLCL (1-16:1, 2-16:1, 4-18:1):PC (1-16:1, 2-18:1) acyltransferase, mitochondrial membrane (reversible) | 1-acylglycerophosphocholine (16:1) + cardiolipin (1-16:1, 2-16:1, 3-18:1, 4-18:1) -> monolysocardiolipin (1-16:1, 2-16:1, 4-18:1) + phosphatidylcholine (1-16:1, 2-18:1) | mitochondrial membrane | 2.3.1.23 | G0VH57_NAUCC | -
MLCL (1-18:1, 2-16:1, 4-18:1):PC (1-16:1, 2-18:1) acyltransferase, mitochondrial membrane | monolysocardiolipin (1-18:1, 2-16:1, 4-18:1) + phosphatidylcholine (1-16:1, 2-18:1) -> 1-acylglycerophosphocholine (16:1) + cardiolipin (1-18:1, 2-16:1, 3-18:1, 4-18:1) | mitochondrial membrane | 2.3.1.23 | G0VH57_NAUCC | -
MLCL (1-18:0, 2-16:1, 4-18:1):PC (1-16:1, 2-16:1) acyltransferase, mitochondrial membrane (reversible) | cardiolipin (1-18:0, 2-16:1, 3-16:1, 4-18:1) + 1-acylglycerophosphocholine (16:1) -> monolysocardiolipin (1-18:0, 2-16:1, 4-18:1) + phosphatidylcholine (1-16:1, 2-16:1) | mitochondrial membrane | 2.3.1.23 | G0VH57_NAUCC | -
MLCL (1-18:0, 2-16:1, 4-18:1):PC (1-16:0, 2-16:1) acyltransferase, mitochondrial membrane | monolysocardiolipin (1-18:0, 2-16:1, 4-18:1) + phosphatidylcholine (1-16:0, 2-16:1) -> cardiolipin (1-18:0, 2-16:1, 3-16:1, 4-18:1) + 1-acylglycerophosphocholine (16:0) | mitochondrial membrane | 2.3.1.23 | G0VH57_NAUCC | -
CL (1-18:0, 2-16:1, 3-16:1, 4-18:1) phospholipase (1-position), mitochondrial membrane | H2O + cardiolipin (1-18:0, 2-16:1, 3-16:1, 4-18:1) -> H+ + monolysocardiolipin (2-16:1, 3-16:1, 4-18:1) + stearate | mitochondrial membrane | 3.5.1.- | G0VF91_NAUCC | -
MLCL (1-18:0, 2-16:1, 4-18:1):PC (1-16:0, 2-16:1) acyltransferase, mitochondrial membrane (reversible) | cardiolipin (1-18:0, 2-16:1, 3-16:1, 4-18:1) + 1-acylglycerophosphocholine (16:0) -> monolysocardiolipin (1-18:0, 2-16:1, 4-18:1) + phosphatidylcholine (1-16:0, 2-16:1) | mitochondrial membrane | 2.3.1.23 | G0VH57_NAUCC | -
MLCL (1-18:0, 2-16:1, 4-18:1):PC (1-16:1, 2-16:1) acyltransferase, mitochondrial membrane | monolysocardiolipin (1-18:0, 2-16:1, 4-18:1) + phosphatidylcholine (1-16:1, 2-16:1) -> cardiolipin (1-18:0, 2-16:1, 3-16:1, 4-18:1) + 1-acylglycerophosphocholine (16:1) | mitochondrial membrane | 2.3.1.23 | G0VH57_NAUCC | -
MLCL (1-18:0, 2-16:1, 4-18:1):PC (1-18:0, 2-16:1) acyltransferase, mitochondrial membrane (reversible) | cardiolipin (1-18:0, 2-16:1, 3-16:1, 4-18:1) + 1-acylglycerophosphocholine (18:0) -> monolysocardiolipin (1-18:0, 2-16:1, 4-18:1) + phosphatidylcholine (1-18:0, 2-16:1) | mitochondrial membrane | 2.3.1.23 | G0VH57_NAUCC | -
MLCL (1-18:0, 2-16:1, 4-18:1):PC (1-18:0, 2-16:1) acyltransferase, mitochondrial membrane | monolysocardiolipin (1-18:0, 2-16:1, 4-18:1) + phosphatidylcholine (1-18:0, 2-16:1) -> cardiolipin (1-18:0, 2-16:1, 3-16:1, 4-18:1) + 1-acylglycerophosphocholine (18:0) | mitochondrial membrane | 2.3.1.23 | G0VH57_NAUCC | -
MLCL (1-18:0, 2-16:1, 4-18:1):PC (1-18:1, 2-16:1) acyltransferase, mitochondrial membrane (reversible) | cardiolipin (1-18:0, 2-16:1, 3-16:1, 4-18:1) + 1-acylglycerophosphocholine (18:1) -> monolysocardiolipin (1-18:0, 2-16:1, 4-18:1) + phosphatidylcholine (1-18:1, 2-16:1) | mitochondrial membrane | 2.3.1.23 | G0VH57_NAUCC | -
MLCL (1-18:0, 2-16:1, 4-18:1):PC (1-18:1, 2-16:1) acyltransferase, mitochondrial membrane | monolysocardiolipin (1-18:0, 2-16:1, 4-18:1) + phosphatidylcholine (1-18:1, 2-16:1) -> cardiolipin (1-18:0, 2-16:1, 3-16:1, 4-18:1) + 1-acylglycerophosphocholine (18:1) | mitochondrial membrane | 2.3.1.23 | G0VH57_NAUCC | -
MLCL (1-18:0, 2-16:1, 4-18:1):PC (1-18:1, 2-18:1) acyltransferase, mitochondrial membrane (reversible) | 1-acylglycerophosphocholine (18:1) + cardiolipin (1-18:0, 2-16:1, 3-18:1, 4-18:1) -> monolysocardiolipin (1-18:0, 2-16:1, 4-18:1) + phosphatidylcholine (1-18:1, 2-18:1) | mitochondrial membrane | 2.3.1.23 | G0VH57_NAUCC | -
MLCL (1-18:0, 2-16:1, 4-18:1):PC (1-16:0, 2-18:1) acyltransferase, mitochondrial membrane | monolysocardiolipin (1-18:0, 2-16:1, 4-18:1) + phosphatidylcholine (1-16:0, 2-18:1) -> 1-acylglycerophosphocholine (16:0) + cardiolipin (1-18:0, 2-16:1, 3-18:1, 4-18:1) | mitochondrial membrane | 2.3.1.23 | G0VH57_NAUCC | -
MLCL (1-16:1, 2-16:1, 4-18:1):PC (1-16:0, 2-18:1) acyltransferase, mitochondrial membrane (reversible) | 1-acylglycerophosphocholine (16:0) + cardiolipin (1-16:1, 2-16:1, 3-18:1, 4-18:1) -> monolysocardiolipin (1-16:1, 2-16:1, 4-18:1) + phosphatidylcholine (1-16:0, 2-18:1) | mitochondrial membrane | 2.3.1.23 | G0VH57_NAUCC | -
MLCL (1-16:0, 2-18:1, 4-16:1):PC (1-16:0, 2-18:1) acyltransferase, mitochondrial membrane | monolysocardiolipin (1-16:0, 2-18:1, 4-16:1) + phosphatidylcholine (1-16:0, 2-18:1) -> cardiolipin (1-16:0, 2-18:1, 3-18:1, 4-16:1) + 1-acylglycerophosphocholine (16:0) | mitochondrial membrane | 2.3.1.23 | G0VH57_NAUCC | -
CL (1-16:0, 2-18:1, 3-18:1, 4-16:1) phospholipase (1-position), mitochondrial membrane | H2O + cardiolipin (1-16:0, 2-18:1, 3-18:1, 4-16:1) -> H+ + palmitate + monolysocardiolipin (2-18:1, 3-18:1, 4-16:1) | mitochondrial membrane | 3.5.1.- | G0VF91_NAUCC | -
MLCL (1-16:0, 2-18:1, 4-16:1):PC (1-16:0, 2-18:1) acyltransferase, mitochondrial membrane (reversible) | cardiolipin (1-16:0, 2-18:1, 3-18:1, 4-16:1) + 1-acylglycerophosphocholine (16:0) -> monolysocardiolipin (1-16:0, 2-18:1, 4-16:1) + phosphatidylcholine (1-16:0, 2-18:1) | mitochondrial membrane | 2.3.1.23 | G0VH57_NAUCC | -
MLCL (1-16:0, 2-18:1, 4-16:1):PC (1-16:0, 2-16:1) acyltransferase, mitochondrial membrane | monolysocardiolipin (1-16:0, 2-18:1, 4-16:1) + phosphatidylcholine (1-16:0, 2-16:1) -> cardiolipin (1-16:0, 2-18:1, 3-16:1, 4-16:1) + 1-acylglycerophosphocholine (16:0) | mitochondrial membrane | 2.3.1.23 | G0VH57_NAUCC | -
CL (1-16:0, 2-18:1, 3-16:1, 4-16:1) phospholipase (1-position), mitochondrial membrane | H2O + cardiolipin (1-16:0, 2-18:1, 3-16:1, 4-16:1) -> H+ + palmitate + monolysocardiolipin (2-18:1, 3-16:1, 4-16:1) | mitochondrial membrane | 3.5.1.- | G0VF91_NAUCC | -
MLCL (1-16:0, 2-18:1, 4-16:1):PC (1-16:0, 2-16:1) acyltransferase, mitochondrial membrane (reversible) | cardiolipin (1-16:0, 2-18:1, 3-16:1, 4-16:1) + 1-acylglycerophosphocholine (16:0) -> monolysocardiolipin (1-16:0, 2-18:1, 4-16:1) + phosphatidylcholine (1-16:0, 2-16:1) | mitochondrial membrane | 2.3.1.23 | G0VH57_NAUCC | -
MLCL (1-16:0, 2-18:1, 4-16:1):PC (1-16:1, 2-16:1) acyltransferase, mitochondrial membrane | monolysocardiolipin (1-16:0, 2-18:1, 4-16:1) + phosphatidylcholine (1-16:1, 2-16:1) -> cardiolipin (1-16:0, 2-18:1, 3-16:1, 4-16:1) + 1-acylglycerophosphocholine (16:1) | mitochondrial membrane | 2.3.1.23 | G0VH57_NAUCC | -
MLCL (1-16:0, 2-18:1, 4-16:1):PC (1-16:1, 2-16:1) acyltransferase, mitochondrial membrane (reversible) | cardiolipin (1-16:0, 2-18:1, 3-16:1, 4-16:1) + 1-acylglycerophosphocholine (16:1) -> monolysocardiolipin (1-16:0, 2-18:1, 4-16:1) + phosphatidylcholine (1-16:1, 2-16:1) | mitochondrial membrane | 2.3.1.23 | G0VH57_NAUCC | -
MLCL (1-16:0, 2-18:1, 4-16:1):PC (1-18:0, 2-16:1) acyltransferase, mitochondrial membrane | monolysocardiolipin (1-16:0, 2-18:1, 4-16:1) + phosphatidylcholine (1-18:0, 2-16:1) -> cardiolipin (1-16:0, 2-18:1, 3-16:1, 4-16:1) + 1-acylglycerophosphocholine (18:0) | mitochondrial membrane | 2.3.1.23 | G0VH57_NAUCC | -
MLCL (1-16:0, 2-18:1, 4-16:1):PC (1-18:0, 2-16:1) acyltransferase, mitochondrial membrane (reversible) | cardiolipin (1-16:0, 2-18:1, 3-16:1, 4-16:1) + 1-acylglycerophosphocholine (18:0) -> monolysocardiolipin (1-16:0, 2-18:1, 4-16:1) + phosphatidylcholine (1-18:0, 2-16:1) | mitochondrial membrane | 2.3.1.23 | G0VH57_NAUCC | -
MLCL (1-16:0, 2-18:1, 4-16:1):PC (1-18:1, 2-16:1) acyltransferase, mitochondrial membrane | monolysocardiolipin (1-16:0, 2-18:1, 4-16:1) + phosphatidylcholine (1-18:1, 2-16:1) -> cardiolipin (1-16:0, 2-18:1, 3-16:1, 4-16:1) + 1-acylglycerophosphocholine (18:1) | mitochondrial membrane | 2.3.1.23 | G0VH57_NAUCC | -
MLCL (1-16:0, 2-18:1, 4-16:1):PC (1-18:1, 2-16:1) acyltransferase, mitochondrial membrane (reversible) | cardiolipin (1-16:0, 2-18:1, 3-16:1, 4-16:1) + 1-acylglycerophosphocholine (18:1) -> monolysocardiolipin (1-16:0, 2-18:1, 4-16:1) + phosphatidylcholine (1-18:1, 2-16:1) | mitochondrial membrane | 2.3.1.23 | G0VH57_NAUCC | -
MLCL (1-16:0, 2-18:1, 4-16:1):PC (1-16:1, 2-18:1) acyltransferase, mitochondrial membrane | monolysocardiolipin (1-16:0, 2-18:1, 4-16:1) + phosphatidylcholine (1-16:1, 2-18:1) -> cardiolipin (1-16:0, 2-18:1, 3-18:1, 4-16:1) + 1-acylglycerophosphocholine (16:1) | mitochondrial membrane | 2.3.1.23 | G0VH57_NAUCC | -
MLCL (1-16:0, 2-18:1, 4-16:1):PC (1-16:1, 2-18:1) acyltransferase, mitochondrial membrane (reversible) | cardiolipin (1-16:0, 2-18:1, 3-18:1, 4-16:1) + 1-acylglycerophosphocholine (16:1) -> monolysocardiolipin (1-16:0, 2-18:1, 4-16:1) + phosphatidylcholine (1-16:1, 2-18:1) | mitochondrial membrane | 2.3.1.23 | G0VH57_NAUCC | -
MLCL (1-16:0, 2-18:1, 4-16:1):PC (1-18:0, 2-18:1) acyltransferase, mitochondrial membrane | monolysocardiolipin (1-16:0, 2-18:1, 4-16:1) + phosphatidylcholine (1-18:0, 2-18:1) -> cardiolipin (1-16:0, 2-18:1, 3-18:1, 4-16:1) + 1-acylglycerophosphocholine (18:0) | mitochondrial membrane | 2.3.1.23 | G0VH57_NAUCC | -
MLCL (1-16:0, 2-18:1, 4-16:1):PC (1-18:0, 2-18:1) acyltransferase, mitochondrial membrane (reversible) | cardiolipin (1-16:0, 2-18:1, 3-18:1, 4-16:1) + 1-acylglycerophosphocholine (18:0) -> monolysocardiolipin (1-16:0, 2-18:1, 4-16:1) + phosphatidylcholine (1-18:0, 2-18:1) | mitochondrial membrane | 2.3.1.23 | G0VH57_NAUCC | -
MLCL (1-16:0, 2-18:1, 4-16:1):PC (1-18:1, 2-18:1) acyltransferase, mitochondrial membrane | monolysocardiolipin (1-16:0, 2-18:1, 4-16:1) + phosphatidylcholine (1-18:1, 2-18:1) -> cardiolipin (1-16:0, 2-18:1, 3-18:1, 4-16:1) + 1-acylglycerophosphocholine (18:1) | mitochondrial membrane | 2.3.1.23 | G0VH57_NAUCC | -
MLCL (1-16:0, 2-18:1, 4-16:1):PC (1-18:1, 2-18:1) acyltransferase, mitochondrial membrane (reversible) | cardiolipin (1-16:0, 2-18:1, 3-18:1, 4-16:1) + 1-acylglycerophosphocholine (18:1) -> monolysocardiolipin (1-16:0, 2-18:1, 4-16:1) + phosphatidylcholine (1-18:1, 2-18:1) | mitochondrial membrane | 2.3.1.23 | G0VH57_NAUCC | -
MLCL (1-18:0, 2-16:1, 4-18:1):PC (1-18:1, 2-18:1) acyltransferase, mitochondrial membrane | monolysocardiolipin (1-18:0, 2-16:1, 4-18:1) + phosphatidylcholine (1-18:1, 2-18:1) -> 1-acylglycerophosphocholine (18:1) + cardiolipin (1-18:0, 2-16:1, 3-18:1, 4-18:1) | mitochondrial membrane | 2.3.1.23 | G0VH57_NAUCC | -
MLCL (1-18:1, 2-16:1, 4-18:1):PC (1-18:1, 2-18:1) acyltransferase, mitochondrial membrane (reversible) | 1-acylglycerophosphocholine (18:1) + cardiolipin (1-18:1, 2-16:1, 3-18:1, 4-18:1) -> monolysocardiolipin (1-18:1, 2-16:1, 4-18:1) + phosphatidylcholine (1-18:1, 2-18:1) | mitochondrial membrane | 2.3.1.23 | G0VH57_NAUCC | -

Subsystem: Glycerophospholipid metabolism